Organism: Carpinus fangiana
Source: MapMan bin assignment (PLAZA 5.0)

Alcohol dehydrogenase (4):
Cfa018368 Cfa018369 Cfa018370 Cfa018367

Aldehyde dehydrogenase (3):
Cfa019095, Cfa009132, Cfa007440

MapMan bin: Carbohydrate metabolism > fermentation > acetic acid biosynthesis
Identifier: 3.11.1
Parent bin: Carbohydrate metabolism > fermentation
Child terms with annotated genes: Carbohydrate metabolism > fermentation > acetic acid biosynthesis > alcohol dehydrogenase (ADH) (4); Carbohydrate metabolism > fermentation > acetic acid biosynthesis > aldehyde dehydrogenase (ALDH2B) (3)
